One subsystem of Gemmobacter-aquarius (paromita98/RECONSTRUCTION-OF-GENOME-SCALE-METABOLIC-MODEL), a genome-scale metabolic model of Paragemmobacter aquarius: 31 reactions and 8 genes.

1. Glycerol:NADP+ oxidoreductase, EC 1.1.1.21, 1.1.1.139
   NADP + Glycerol ⇌ H+ + NADPH + D-Glyceraldehyde  (cytosol)
   Genes: NZ_CP028918_1_2975306_2974503
   KEGG R01041; MetaNetX MNXR95711

2. butanal:NAD+ oxidoreductase (CoA-acylating), EC 1.2.1.10
   NAD + CoA + Butanal ⇌ H+ + NADH + Butyryl-CoA  (cytosol)
   KEGG R01172; MetaNetX MNXR96320

3. butanoyl-CoA:acetyl-CoA C-butanoyltransferase, EC 2.3.1.9, 2.3.1.16
   Acetyl-CoA + Butyryl-CoA ⇌ CoA + 3-Oxohexanoyl-CoA  (cytosol)
   KEGG R01177; MetaNetX MNXR95196

4. (S)-Hydroxyhexanoyl-CoA:NAD+ oxidoreductase, EC 1.1.1.35
   NAD + (S)-Hydroxyhexanoyl-CoA ⇌ H+ + NADH + 3-Oxohexanoyl-CoA  (cytosol)
   Genes: NZ_CP028918_1_3273665_3275830
   KEGG R04748; MetaNetX MNXR100543

5. (S)-3-Hydroxybutanoyl-CoA:NAD+ oxidoreductase, EC 1.1.1.35
   NAD + (S)-3-Hydroxybutyryl-CoA ⇌ H+ + NADH + Acetoacetyl-CoA  (cytosol)
   Genes: NZ_CP028918_1_3273665_3275830
   KEGG R01975; MetaNetX MNXR100541

6. Acetyl-CoA:acetyl-CoA C-acetyltransferase, EC 2.3.1.9
   2 Acetyl-CoA ⇌ CoA + Acetoacetyl-CoA  (cytosol)
   Genes: NZ_CP028918_1_103069_101873 or NZ_CP028918_1_300559_301755 or NZ_CP028918_1_3120854_3119691 or NZ_CP028918_1_3271499_3272707
   KEGG R00238; MetaNetX MNXR95194

7. indole-3-ethanol:NADP+ oxidoreductase, EC 1.1.1.2, 1.1.1.191
   NADP + Tryptophol ⇌ H+ + NADPH + Indoleacetaldehyde  (cytosol)
   KEGG R02680; MetaNetX MNXR107662

8. (S)-3-Hydroxybutanoyl-CoA hydro-lyase, EC 4.2.1.55
   (S)-3-Hydroxybutyryl-CoA ⇌ H2O + Crotonyl-CoA  (cytosol)
   KEGG R03026; MetaNetX MNXR97883

9. (3R)-3-Hydroxybutanoyl-CoA hydro-lyase, EC 4.2.1.55
   (R)-3-Hydroxybutanoyl-CoA ⇌ H2O + Crotonyl-CoA  (cytosol)
   KEGG R03027; MetaNetX MNXR107898

10. rxn03874, EC 4.2.1.55
   H2O + H+ + Crotonyl-CoA ⇌ 3-Hydroxybutanoyl-CoA  (cytosol)
   KEGG R05595; MetaNetX MNXR109706

11. Butyryl-CoA dehydrogenase (Etf complex), EC 1.3.1.109
   2 NADH + Crotonyl-CoA + 2 Oxidizedferredoxin → 2 NAD + Butyryl-CoA + 2 Reducedferredoxin  (cytosol)
   Genes: NZ_CP028918_1_3252263_3251115 or NZ_CP028918_1_343150_344301

12. pyruvate ferredoxin oxidoreductase, EC 1.2.7.1, 1.2.7.2
   H+ + CO2 + Acetyl-CoA + 2 Reducedferredoxin ⇌ Pyruvate + CoA + 2 Oxidizedferredoxin  (cytosol)

13. PDH2, EC 1.2.7.1, 1.2.7.2
   2 H+ + Pyruvate + CoA + FMN → CO2 + Acetyl-CoA + FMNH2  (cytosol)

14. 2-oxobutanoate:ferredoxin 2-oxidoreductase (CoA-propionylating), EC 1.2.7.1, 1.2.7.2
   CoA + 2-Oxobutyrate + 2 Oxidizedferredoxin → H+ + CO2 + Propionyl-CoA + 2 Reducedferredoxin  (cytosol)

15. (S)-3-Hydroxyhexadecanoyl-CoA:NAD+ oxidoreductase, EC 1.1.1.35
   NAD + (S)-3-Hydroxyhexadecanoyl-CoA ⇌ H+ + NADH + 3-Oxopalmitoyl-CoA  (cytosol)
   Genes: NZ_CP028918_1_3273665_3275830
   KEGG R04737; MetaNetX MNXR100548

16. (S)-3-Hydroxydodecanoyl-CoA:NAD+ oxidoreductase, EC 1.1.1.35
   NAD + (S)-3-Hydroxydodecanoyl-CoA ⇌ H+ + NADH + 3-Oxododecanoyl-CoA  (cytosol)
   Genes: NZ_CP028918_1_3273665_3275830
   KEGG R04741; MetaNetX MNXR100546

17. (S)-Hydroxydecanoyl-CoA:NAD+ oxidoreductase, EC 1.1.1.35
   NAD + (S)-Hydroxydecanoyl-CoA ⇌ H+ + NADH + 3-Oxodecanoyl-CoA  (cytosol)
   Genes: NZ_CP028918_1_3273665_3275830
   KEGG R04743; MetaNetX MNXR100545

18. (S)-Hydroxyoctanoyl-CoA:NAD+ oxidoreductase, EC 1.1.1.35
   NAD + (S)-Hydroxyoctanoyl-CoA ⇌ H+ + NADH + 3-Oxooctanoyl-CoA  (cytosol)
   Genes: NZ_CP028918_1_3273665_3275830
   KEGG R04745; MetaNetX MNXR100544

19. 3alpha,7alpha,24-trihydroxy-5beta-cholestanoyl-CoA:NAD+ oxidoreductase, EC 1.1.1.35
   NAD + 3alpha,7alpha,24-Trihydroxy-5beta-cholestanoyl-CoA ⇌ H+ + NADH + 3alpha,7alpha-Dihydroxy-5beta-24-oxocholestanoyl-CoA  (cytosol)
   Genes: NZ_CP028918_1_3273665_3275830
   KEGG R04810; MetaNetX MNXR109134

20. 3alpha,7alpha,12alpha,24-tetrahydroxy-5beta-cholestanoyl-CoA:NAD+ oxidoreductase, EC 1.1.1.35
   NAD + 3alpha,7alpha,12alpha,24-Tetrahydroxy-5beta-cholestanoyl-CoA ⇌ H+ + NADH + 3alpha,7alpha,12alpha-Trihydroxy-5beta-24-oxocholestanoyl-CoA  (cytosol)
   Genes: NZ_CP028918_1_3273665_3275830
   KEGG R04812; MetaNetX MNXR109136

21. 3alpha,7alpha,12alpha,24-tetrahydroxy-5beta-cholestanoyl-CoA:NAD+ oxidoreductase, EC 1.1.1.35
   NAD + (24R,25R)-3alpha,7alpha,12alpha,24-Tetrahydroxy-5beta-cholestan-26- oyl-CoA ⇌ H+ + NADH + 3alpha,7alpha,12alpha-Trihydroxy-5beta-24-oxocholestanoyl-CoA  (cytosol)
   Genes: NZ_CP028918_1_3273665_3275830

22. (3S)-3-Hydroxyacyl-CoA:NAD+ oxidoreductase, EC 1.1.1.35
   NAD + (Hydroxymethylphenyl)succinyl-CoA ⇌ H+ + NADH + Benzoylsuccinyl-CoA  (cytosol)
   Genes: NZ_CP028918_1_3273665_3275830
   KEGG R05575; MetaNetX MNXR109693

23. (S)-3-hydroxyacyl-CoA:NAD+ oxidoreductase, EC 1.1.1.35
   H+ + NADH + 3-Oxoadipyl-CoA → NAD + (3S)-3-Hydroxyadipyl-CoA  (cytosol)
   Genes: NZ_CP028918_1_3273665_3275830
   KEGG R06941; MetaNetX MNXR100555

24. (3S)-3-Hydroxyacyl-CoA:NAD+ oxidoreductase, EC 1.1.1.35
   NAD + (S)-3-Hydroxyacyl-CoA ⇌ H+ + NADH + 3-Oxoacyl-CoA  (cytosol)
   Genes: NZ_CP028918_1_3273665_3275830
   KEGG R01778; MetaNetX MNXR100551

25. (S)-3-Hydroxytetradecanoyl-CoA:NAD+ oxidoreductase, EC 1.1.1.35
   H+ + NADH + 3-Oxotetradecanoyl-CoA → NAD + (S)-3-Hydroxytetradecanoyl-CoA  (cytosol)
   Genes: NZ_CP028918_1_3273665_3275830
   KEGG R04739; MetaNetX MNXR100547

26. rxn07680, EC 1.1.1.35
   NAD + 3-Hydroxy-OPC8-CoA ⇌ H+ + NADH + 3-Oxo-OPC8-CoA  (cytosol)
   Genes: NZ_CP028918_1_3273665_3275830
   KEGG R07890; MetaNetX MNXR111473

27. rxn07684, EC 1.1.1.35
   NAD + 3-Hydroxy-OPC6-CoA ⇌ H+ + NADH + 3-Oxo-OPC6-CoA  (cytosol)
   Genes: NZ_CP028918_1_3273665_3275830
   KEGG R07894; MetaNetX MNXR111477

28. rxn07688, EC 1.1.1.35
   NAD + 3-Hydroxy-OPC4-CoA ⇌ H+ + NADH + 3-Oxo-OPC4-CoA  (cytosol)
   Genes: NZ_CP028918_1_3273665_3275830
   KEGG R07898; MetaNetX MNXR111481

29. 3-hydroxy-5-methylhex-4-enoyl-CoA:NAD+ oxidoreductase, EC 1.1.1.35
   NAD + 3-Hydroxy-5-methylhex-4-enoyl-CoA ⇌ H+ + NADH + 5-Methyl-3-oxo-4-hexenoyl-CoA  (cytosol)
   Genes: NZ_CP028918_1_3273665_3275830
   KEGG R08094; MetaNetX MNXR111673

30. 3-hydroxyacyl-CoA dehydrogenase (3-oxooctadecanoyl-CoA), EC 1.1.1.35
   NAD + (S)-3-Hydroxyoctadecanoyl-CoA → H+ + NADH + 3-Oxostearoyl-CoA  (cytosol)
   Genes: NZ_CP028918_1_3273665_3275830

31. 3-Hydroxy-2-methylpropanoate:NAD+ oxidoreductase, EC 1.1.1.35
   NAD + (2R)-3-hydroxy-2-methylpropanoate ⇌ H+ + NADH + (2S)-2-methyl-3-oxopropanoate  (cytosol)
   Genes: NZ_CP028918_1_3273665_3275830

Genes: NZ_CP028918_1_103069_101873, NZ_CP028918_1_300559_301755, NZ_CP028918_1_3120854_3119691, NZ_CP028918_1_3271499_3272707, NZ_CP028918_1_2975306_2974503, NZ_CP028918_1_3273665_3275830, NZ_CP028918_1_3252263_3251115, NZ_CP028918_1_343150_344301

Subsystem: pyruvate fermentation to butanol I